Organism: Lotus japonicus
Source: MapMan bin assignment (MapMan store resource 543)

Genes assigned to this bin (1):
- lotjagi1g1v0575300

MapMan bin: Cell division > DNA replication > elongation > DNA polymerase alpha complex > primase component POLA4
Identifier: 13.1.3.1.4
Parent bin: Cell division > DNA replication > elongation > DNA polymerase alpha complex
